beta-Alanine metabolism - Cetorhinus maximus (basking shark)
KEGG pathway cmam00410
Organism: Cetorhinus maximus (basking shark)
Genes are placed on KEGG's reference pathway by orthology. The organism may not use every step.
Only part of this genome's gene assignments is listed here.
Class: Metabolism > Metabolism of other amino acids

Reactions
* Propanoyl-CoA <=> Propenoyl-CoA. Propanoyl-CoA + Oxygen <=> Propenoyl-CoA + Hydrogen peroxide (R12356, EC 1.3.3.6). Catalysed by acyl-CoA oxidase: acox1 (144699675).
* L-Aspartate => beta-Alanine. L-Aspartate <=> beta-Alanine + CO2 (R00489, EC 4.1.1.15). Catalysed by glutamate decarboxylase: gad1b (144686658).
